Hopanoid biosynthesis in Methylobacterium planeticum

Class: Secondary metabolite biosynthesis. Proteins placed by automatic annotation (unreviewed entries).

Other members. Genes: shc (F6X51_01880, A0A6N6MX82)
